# Cytoskeleton organisation > microfilament network > myosin microfilament-based motor protein activities > myosin adaptor protein (MadB)

Organism: Davidia involucrata
Source: MapMan bin assignment (PLAZA 5.0)

Genes assigned to this bin (4):
- Dinv36448
- Dinv15872
- Dinv20116
- Dinv13950

Identifier: 20.2.4.5
Parent bin: Cytoskeleton organisation > microfilament network > myosin microfilament-based motor protein activities
